# Folate biosynthesis - Chloracidobacterium sp. MS 40/45
KEGG pathway chlo00790
Organism: Chloracidobacterium sp. MS 40/45 (Prokaryotes > Bacteria > Acidobacteriota > Chloracidobacterium)
The steps and any description are KEGG's general ones. This genome's genes are matched to them by orthology.
Class: Metabolism > Metabolism of cofactors and vitamins

PreQ1 biosynthesis, GTP => 7-Aminomethyl-7-deazaguanine (module M00988, complete in this genome)
Step 1: GTP => Formamidopyrimidine nucleoside triphosphate. GTP + H2O <=> Formamidopyrimidine nucleoside triphosphate (R00428, EC 3.5.4.16). Catalysed by GTP cyclohydrolase IA: J8C02_00045.
Step 2: Formamidopyrimidine nucleoside triphosphate => 2,5-Diaminopyrimidine nucleoside triphosphate. Formamidopyrimidine nucleoside triphosphate + H2O <=> 2,5-Diaminopyrimidine nucleoside triphosphate + Formate (R05046, EC 3.5.4.16). Catalysed by GTP cyclohydrolase IA: J8C02_00045.
Step 3: 2,5-Diaminopyrimidine nucleoside triphosphate <=> 2,5-Diamino-6-(5'-triphosphoryl-3',4'-trihydroxy-2'-oxopentyl)-amino-4-oxopyrimidine (R05048, EC 3.5.4.16). Catalysed by GTP cyclohydrolase IA: J8C02_00045.
Step 4: 2,5-Diamino-6-(5'-triphosphoryl-3',4'-trihydroxy-2'-oxopentyl)-amino-4-oxopyrimidine => 7,8-Dihydroneopterin 3'-triphosphate. 7,8-Dihydroneopterin 3'-triphosphate + H2O <=> 2,5-Diamino-6-(5'-triphosphoryl-3',4'-trihydroxy-2'-oxopentyl)-amino-4-oxopyrimidine (R04639, EC 3.5.4.16). Catalysed by GTP cyclohydrolase IA: J8C02_00045.
Step 5: 7,8-Dihydroneopterin 3'-triphosphate => 6-Carboxy-5,6,7,8-tetrahydropterin. 7,8-Dihydroneopterin 3'-triphosphate + H2O <=> 6-Carboxy-5,6,7,8-tetrahydropterin + Acetaldehyde + Triphosphate (R09959, EC 4.1.2.50). Catalysed by 6-pyruvoyltetrahydropterin/6-carboxytetrahydropterin synthase: queD (J8C02_03830), J8C02_10210.
Step 6: 6-Carboxy-5,6,7,8-tetrahydropterin => 7-Carboxy-7-carbaguanine. 6-Carboxy-5,6,7,8-tetrahydropterin <=> 7-Carboxy-7-carbaguanine + Ammonia (R10002, EC 4.3.99.3). Catalysed by 7-carboxy-7-deazaguanine synthase: J8C02_00530.
Step 7: 7-Carboxy-7-carbaguanine => 7-Cyano-7-carbaguanine. 2 ATP + Ammonia + 7-Carboxy-7-carbaguanine <=> 2 AMP + 2 Diphosphate + 7-Cyano-7-carbaguanine (R09978, EC 6.3.4.20). Catalysed by 7-cyano-7-deazaguanine synthase: queC (J8C02_11990).
Step 8: 7-Cyano-7-carbaguanine => 7-Aminomethyl-7-carbaguanine. 7-Aminomethyl-7-carbaguanine + 2 NADP+ <=> 7-Cyano-7-carbaguanine + 2 NADPH + 2 H+ (R07605, EC 1.7.1.13). Catalysed by 7-cyano-7-deazaguanine reductase: queF (J8C02_12980).

Molybdenum cofactor biosynthesis, GTP => molybdenum cofactor (module M00880, complete in this genome)
Step 1: GTP => (8S)-3',8-Cyclo-7,8-dihydroguanosine 5'-triphosphate. GTP + S-Adenosyl-L-methionine + Reduced acceptor <=> (8S)-3',8-Cyclo-7,8-dihydroguanosine 5'-triphosphate + 5'-Deoxyadenosine + L-Methionine + Acceptor (R09394, EC 4.1.99.22). Catalysed by GTP 3',8-cyclase: moaA (J8C02_14815).
Step 2: (8S)-3',8-Cyclo-7,8-dihydroguanosine 5'-triphosphate => Precursor Z. (8S)-3',8-Cyclo-7,8-dihydroguanosine 5'-triphosphate + H2O <=> Precursor Z + Diphosphate (R11372, EC 4.6.1.17). Catalysed by cyclic pyranopterin monophosphate synthase: moaC (J8C02_02455).
Step 3: Precursor Z => Molybdopterin. Precursor Z + 2 Thiocarboxy-[sulfur-carrier protein] <=> Molybdopterin + 2 Sulfur-carrier protein (R09395, EC 2.8.1.12). Catalysed by molybdopterin synthase catalytic subunit: J8C02_08275.
Step 4: Molybdopterin => Adenylated molybdopterin. ATP + Molybdopterin <=> Diphosphate + Adenylated molybdopterin (R09726, EC 2.7.7.75). Catalysed by molybdopterin adenylyltransferase: mog (J8C02_12255).
Step 5: Adenylated molybdopterin => Molybdoenzyme molybdenum cofactor. Adenylated molybdopterin + Molybdate <=> Molybdoenzyme molybdenum cofactor + AMP + H2O (R09735, EC 2.10.1.1). Catalysed by molybdopterin molybdotransferase: J8C02_05800.

Tetrahydrofolate biosynthesis, GTP => THF (module M00126, partly present)
Step 1: GTP => Formamidopyrimidine nucleoside triphosphate. Reaction R00428 (J8C02_00045), as in step 1 of module M00988.
Step 2: Formamidopyrimidine nucleoside triphosphate => 2,5-Diaminopyrimidine nucleoside triphosphate. Reaction R05046 (J8C02_00045), as in step 2 of module M00988.
Step 3: 2,5-Diaminopyrimidine nucleoside triphosphate => 2,5-Diamino-6-(5'-triphosphoryl-3',4'-trihydroxy-2'-oxopentyl)-amino-4-oxopyrimidine. Reaction R05048 (J8C02_00045), as in step 3 of module M00988.
Step 4: 2,5-Diamino-6-(5'-triphosphoryl-3',4'-trihydroxy-2'-oxopentyl)-amino-4-oxopyrimidine => 7,8-Dihydroneopterin 3'-triphosphate. Reaction R04639 (J8C02_00045), as in step 4 of module M00988.
Step 5: 7,8-Dihydroneopterin 3'-triphosphate => Dihydroneopterin phosphate. Reaction R04638. No gene is listed for this step.
Step 6: Dihydroneopterin phosphate => 7,8-Dihydroneopterin. Reaction R04621. No gene is listed for this step.
Alternative to steps 5-6: 7,8-Dihydroneopterin 3'-triphosphate => 7,8-Dihydroneopterin. 7,8-Dihydroneopterin 3'-triphosphate + 3 H2O <=> 7,8-Dihydroneopterin + 3 Orthophosphate (R04620, EC 3.1.3.1). Catalysed by alkaline phosphatase D: J8C02_03745.
Step 7: 7,8-Dihydroneopterin => 6-(Hydroxymethyl)-7,8-dihydropterin. Reaction R03504. No gene is listed for this step.
Step 8: 6-(Hydroxymethyl)-7,8-dihydropterin => 6-Hydroxymethyl-7,8-dihydropterin diphosphate. ATP + 6-(Hydroxymethyl)-7,8-dihydropterin <=> AMP + 6-Hydroxymethyl-7,8-dihydropterin diphosphate (R03503, EC 2.7.6.3). Catalysed by 2-amino-4-hydroxy-6-hydroxymethyldihydropteridine diphosphokinase: folK (J8C02_08480).
Step 9: From the product of step 7: 6-(Hydroxymethyl)-7,8-dihydropterin => Dihydropteroate. 6-(Hydroxymethyl)-7,8-dihydropterin + 4-Aminobenzoate <=> Dihydropteroate + H2O (R03066, EC 2.5.1.15). Catalysed by dihydropteroate synthase: folP (J8C02_01600).
Step 10: From the product of step 8: 6-Hydroxymethyl-7,8-dihydropterin diphosphate => Dihydropteroate. 6-Hydroxymethyl-7,8-dihydropterin diphosphate + 4-Aminobenzoate <=> Diphosphate + Dihydropteroate (R03067, EC 2.5.1.15). Catalysed by dihydropteroate synthase: folP.
Step 11: Dihydropteroate => Dihydrofolate. ATP + Dihydropteroate + L-Glutamate <=> ADP + Orthophosphate + Dihydrofolate (R02237, EC 6.3.2.12, 6.3.2.17). Catalysed by dihydrofolate synthase / folylpolyglutamate synthase: J8C02_02540.
Step 12: Dihydrofolate <=> Tetrahydrofolate. Reaction R00936 or R00939. No gene is listed for this step.

Further reactions
GTP => 2,5-Diamino-6-(5-phospho-D-ribosylamino)pyrimidin-4(3H)-one. GTP + 4 H2O <=> Formate + 2,5-Diamino-6-(5-phospho-D-ribosylamino)pyrimidin-4(3H)-one + 2 Orthophosphate (R00425, EC 3.5.4.25). Catalysed by GTP cyclohydrolase II: ribA (J8C02_11810); 3,4-dihydroxy 2-butanone 4-phosphate synthase / GTP cyclohydrolase II: ribB (J8C02_07745).
7,8-Dihydroneopterin 3'-triphosphate => 6-Pyruvoyltetrahydropterin. 7,8-Dihydroneopterin 3'-triphosphate <=> 6-Pyruvoyltetrahydropterin + Triphosphate (R04286, EC 4.2.3.12). Catalysed by 6-pyruvoyltetrahydropterin/6-carboxytetrahydropterin synthase: queD, J8C02_10210.
Tetrahydrofolate <=> THF-L-glutamate. ATP + Tetrahydrofolate + L-Glutamate <=> ADP + Orthophosphate + THF-L-glutamate (R00942, EC 6.3.2.17). Catalysed by dihydrofolate synthase / folylpolyglutamate synthase: J8C02_02540.
Tetrahydrobiopterin => 4a-Hydroxytetrahydrobiopterin. L-Phenylalanine + Tetrahydrobiopterin + Oxygen <=> L-Tyrosine + 4a-Hydroxytetrahydrobiopterin (R07211, EC 1.14.16.1). Catalysed by phenylalanine-4-hydroxylase: J8C02_03715.
4a-Hydroxytetrahydrobiopterin => Dihydrobiopterin. 4a-Hydroxytetrahydrobiopterin <=> Dihydrobiopterin + H2O (R04734, EC 4.2.1.96). Catalysed by 4a-hydroxytetrahydrobiopterin dehydratase: J8C02_01300.
Molybdoenzyme molybdenum cofactor => Guanylyl molybdenum cofactor. Molybdoenzyme molybdenum cofactor + GTP <=> Guanylyl molybdenum cofactor + Diphosphate (R11581, EC 2.7.7.77). Catalysed by molybdenum cofactor guanylyltransferase: J8C02_05955.
THF-polyglutamate <=> THF-polyglutamate. ATP + THF-polyglutamate(n) + L-Glutamate <=> ADP + Orthophosphate + THF-polyglutamate(n+1) (R04241, EC 6.3.2.17). Catalysed by dihydrofolate synthase / folylpolyglutamate synthase: J8C02_02540.

Modules complete in this genome
Molybdenum cofactor biosynthesis, GTP => molybdenum cofactor (M00880)
PreQ1 biosynthesis, GTP => 7-Aminomethyl-7-deazaguanine (M00988)
